AGORA2 Campylobacter upsaliensis RM3195: Phenylalanine metabolism
Organism: Campylobacter upsaliensis RM3195
13 reactions and 15 genes.

1. 3-deoxy-D-arabino-heptulosonate 7-phosphate synthetase (DDPA), EC 4.1.2.15
   D-Erythrose 4-phosphate + H2O + Phosphoenolpyruvate → 2-Dehydro-3-deoxy-D-arabino-heptonate 7-phosphate + phosphate  (cytosol)
   Genes: unknown genes and CUP_RS03930

2. 3-dehydroquinate synthase (DHQS), EC 4.2.3.4
   2-Dehydro-3-deoxy-D-arabino-heptonate 7-phosphate → 3-Dehydroquinate + phosphate  (cytosol)
   Genes: WP_004274820.1 or CUP_RS00735

3. 3-dehydroquinate dehydratase, irreversible (DHQTi), EC 4.2.1.10
   3-Dehydroquinate → 3-Dehydroshikimate + H2O  (cytosol)
   Genes: CUP_RS00365 or WP_004274742.1

4. shikimate dehydrogenase (SHK3Dr), EC 1.1.1.25
   3-Dehydroshikimate + H+ + NADPH ⇌ NADP+ + Shikimate  (cytosol)
   Genes: CUP_RS08285 or WP_004276390.1

5. shikimate kinase (SHKK), EC 2.7.1.71
   ATP + Shikimate → ADP + H+ + Shikimate 5-phosphate  (cytosol)

6. 3-phosphoshikimate 1-carboxyvinyltransferase (PSCVT), EC 2.5.1.19
   Phosphoenolpyruvate + Shikimate 5-phosphate ⇌ 5-O-(1-Carboxyvinyl)-3-phosphoshikimate + phosphate  (cytosol)
   Genes: CUP_RS01775

7. chorismate synthase (CHORS), EC 4.2.3.5
   5-O-(1-Carboxyvinyl)-3-phosphoshikimate → chorismate + phosphate  (cytosol)
   Genes: WP_004276441.1 or CUP_RS08740

8. chorismate mutase (CHORM), EC 5.4.99.5
   chorismate → Prephenate  (cytosol)
   Genes: WP_004274983.1

9. L-arogenate:2-oxoglutarate aminotransferase (LARGNAT), EC 2.6.1.57
   L-Arogenate + Oxaloacetate ⇌ L-aspartate + Prephenate  (cytosol)
   Genes: CUP_RS08485

10. prephenate dehydratase (PPNDH), EC 4.2.1.51
   H+ + Prephenate → CO2 + H2O + keto-phenylpyruvate  (cytosol)
   Genes: CUP_RS01550

11. Phenylalanine Transaminase (PHETA1), EC 2.6.1.1, 2.6.1.42, 2.6.1.5, 2.6.1.57, 2.6.1.58, 2.6.1.9
   2-Oxoglutarate + L-phenylalanine ⇌ L-glutamate + keto-phenylpyruvate  (cytosol)
   Genes: CUP_RS08485 and CUP_RS08485

12. 3,4-Dihydroxy-L-phenylalanine:2-oxoglutarate aminotransferase (DHPHEOGAT)
   2 L-dopa + 2 2-Oxoglutarate ⇌ 2 3-(4-hydroxyphenyl)pyruvate + 2 L-glutamate + O2  (cytosol)
   Genes: WP_004276361.1

13. 4-hydroxy-2-oxopentanoate aldolase (HOPNTAL), EC 4.1.3.39
   4-Hydroxy-2-oxopentanoate → Acetaldehyde + Pyruvate  (cytosol)
   Genes: CUP_RS04340 or CUP_RS04340

Genes: WP_004274983.1, WP_004276441.1, CUP_RS08740, CUP_RS03930, WP_004276361.1, WP_004274820.1, CUP_RS00735, CUP_RS00365, WP_004274742.1, CUP_RS04340, CUP_RS08485, CUP_RS01550, CUP_RS01775, CUP_RS08285, WP_004276390.1